Pathway: Vitamin B6 metabolism - Flavobacterium faecale
KEGG pathway ffa00750
Organism: Flavobacterium faecale (Prokaryotes > Bacteria > Bacteroidota > Flavobacterium)
Derived from the reference map by orthology, which does not show that the pathway is active here.
Class: Metabolism > Metabolism of cofactors and vitamins

Reactions:
* 2-Oxo-3-hydroxy-4-phosphobutanoate <=> O-Phospho-4-hydroxy-L-threonine. O-Phospho-4-hydroxy-L-threonine + 2-Oxoglutarate <=> 2-Oxo-3-hydroxy-4-phosphobutanoate + L-Glutamate (R05085, EC 2.6.1.52). Catalysed by phosphoserine aminotransferase: FFWV33_17285.
* 3-Amino-2-oxopropyl phosphate => Pyridoxine phosphate. 3-Amino-2-oxopropyl phosphate + 1-Deoxy-D-xylulose 5-phosphate <=> Pyridoxine phosphate + Orthophosphate + 2 H2O (R05838, EC 2.6.99.2). Catalysed by pyridoxine 5-phosphate synthase: FFWV33_01625.
* Pyridoxine phosphate => Pyridoxal phosphate. Pyridoxine phosphate + Oxygen <=> Hydrogen peroxide + Pyridoxal phosphate (R00278, EC 1.4.3.5). Catalysed by pyridoxamine 5'-phosphate oxidase: FFWV33_11090.
* O-Phospho-4-hydroxy-L-threonine => 4-Hydroxy-L-threonine. O-Phospho-4-hydroxy-L-threonine + H2O <=> 4-Hydroxy-L-threonine + Orthophosphate (R05086, EC 4.2.3.1). Catalysed by threonine synthase: FFWV33_17375.
* Pyridoxine <=> Pyridoxal. Pyridoxine + Oxygen <=> Pyridoxal + Hydrogen peroxide (R01711, EC 1.4.3.5). Catalysed by pyridoxamine 5'-phosphate oxidase: FFWV33_11090.
* Pyridoxamine phosphate => Pyridoxal phosphate. Pyridoxamine phosphate + H2O + Oxygen <=> Pyridoxal phosphate + Ammonia + Hydrogen peroxide (R00277, EC 1.4.3.5). Catalysed by pyridoxamine 5'-phosphate oxidase: FFWV33_11090.
* Pyridoxamine <=> Pyridoxal. Pyridoxamine + H2O + Oxygen <=> Pyridoxal + Ammonia + Hydrogen peroxide (R01710, EC 1.4.3.5). Catalysed by pyridoxamine 5'-phosphate oxidase: FFWV33_11090.
